# Polycomb repressive complex - Micromonas pusilla
KEGG pathway mpp03083
Organism: Micromonas pusilla (Eukaryotes > Plants > Green algae > Mamiellophyceae)
Derived from the reference map by orthology, which does not show that the pathway is active here.
Class: Genetic Information Processing > Chromosome

Genes
MICPUCDRAFT_49065: polycomb group protein [K11462]
MICPUCDRAFT_49651: NURF complex component [K10752]
MICPUCDRAFT_57276: NURF complex component [K10752]
MICPUCDRAFT_46435: glycosyltransferase family 41 protein [K09667; EC 2.4.1.255]
MICPUCDRAFT_36703: uncharacterized protein [K06689; EC 2.3.2.23]
MICPUCDRAFT_36525: uncharacterized protein [K03094]
MICPUCDRAFT_31521: uncharacterized protein [K03115]
MICPUCDRAFT_32924: uncharacterized protein [K11805]
MICPUCDRAFT_50414: uncharacterized protein [K14827]
MICPUCDRAFT_60218: histone acetyltransferase [K04498; EC 2.3.1.48]
MICPUCDRAFT_57221: dp-like protein [K04683]
MICPUCDRAFT_23644: uncharacterized protein [K14963]
MICPUCDRAFT_54330: uncharacterized protein [K14963]
MICPUCDRAFT_31447: histone deacetylase [K06067; EC 3.5.1.98]
MICPUCDRAFT_34341: histone deacetylase [K06067; EC 3.5.1.98]
